Pyrimidine degradation in Casimicrobium huifangae SJ-1

Genome GCF_009746125.1 (Betaproteobacteria); 7 of 7 orthologous groups present.

- SsuD, Pyrimidine monooxygenase RutA (COG2141; EC 1.14.99.46): FKL89_RS01810 (WP_156861016.1, 336 aa)
  (1) uracil + FMNH2 + NADH + O2 = (Z)-3-ureidoacrylate + FMN + NAD(+) + H2O + H(+). (2) thymine + FMNH2 + NADH + O2 = (Z)-2-methylureidoacrylate + FMN + NAD(+) + H2O + H(+)
- PncA, Ureidoacrylate amidohydrolase (COG1335; EC 3.5.1.110): FKL89_RS02015 (WP_156861055.1, 191 aa)
  (1) (Z)-3-ureidoacrylate + H2O + H(+) = (Z)-3-aminoacrylate + NH4(+) + CO2. (2) (Z)-2-methylureidoacrylate + H2O + H(+) = (Z)-2-methylaminoacrylate + NH4(+) + CO2
- RidA, Enamine deaminase RidA (COG0251; EC 3.5.99.10): FKL89_RS00515 (WP_156860838.1, 156 aa), FKL89_RS09330 (WP_156862495.1, 134 aa), FKL89_RS14635 (WP_156863506.1, 136 aa), FKL89_RS14815 (WP_156863538.1, 127 aa), FKL89_RS17050 (WP_156863933.1, 133 aa)
  (1) 2-iminobutanoate + H2O = 2-oxobutanoate + NH4(+). (2) 2-iminopropanoate + H2O = pyruvate + NH4(+)
- NfnB, Malonic semialdehyde reductase (COG0778; EC 1.1.1.298): FKL89_RS02020 (WP_156861056.1, 241 aa)
  3-hydroxypropanoate + NADP(+) = 3-oxopropanoate + NADPH + H(+)
- YdfG, 3-hydroxy acid dehydrogenase (COG4221; 1.1.1.298;EC 1.1.1.381): FKL89_RS02630 (WP_156861170.1, 256 aa)
  3-hydroxypropanoate + NADP(+) = 3-oxopropanoate + NADPH + H(+); L-allo-threonine + NADP(+) = aminoacetone + CO2 + NADPH
- RutF, NADH-flavin reductase (COG1853; EC 1.5.1.42): FKL89_RS03485 (WP_156861363.1, 213 aa), FKL89_RS08280 (WP_156862311.1, 162 aa), FKL89_RS18860 (WP_156864261.1, 228 aa)
  FMNH2 + NAD(+) = FMN + NADH + 2 H(+)
- UraA, Xanthine/uracil permease (COG2233): FKL89_RS09400 (WP_156862509.1, 422 aa), FKL89_RS19200 (WP_156864324.1, 496 aa)
